[NiFe] hydrogenase maturation in Endomicrobium proavitum

Class: Protein modification. Proteins placed by automatic annotation (unreviewed entries).

Member. Genes: hypF (Epro_0305, A0A0G3WJL0)
  C-terminal L-cysteinyl-[HypE protein] + carbamoyl phosphate + ATP + H2O = C-terminal S-carboxamide-L-cysteinyl-[HypE protein] + AMP + phosphate + diphosphate + H(+) [RHEA:55636]
